Organism: Sphingobium psychrophilum. Proteins placed by automatic annotation (unreviewed entries).

Sub-pathway: isocitrate from oxaloacetate
Step 1 of 2: citrate synthase (unknown stereospecificity) (EC 2.3.3.16); citrate (Si)-synthase (EC 2.3.3.1). Genes: gltA (HHL08_13725, A0A7X9WWG9)
  oxaloacetate + acetyl-CoA + H2O = citrate + CoA + H(+) [RHEA:16845]
Step 2 of 2: aconitate hydratase (EC 4.2.1.3); 2-methylisocitrate dehydratase (EC 4.2.1.99). Genes: acnA (HHL08_07630, A0A7X9WUD3)
  citrate = D-threo-isocitrate [RHEA:10336]
  (2S,3R)-3-hydroxybutane-1,2,3-tricarboxylate = 2-methyl-cis-aconitate + H2O [RHEA:17941]

Sub-pathway: succinate from succinyl-CoA (ligase route)
Step 1 of 1: succinate--CoA ligase (ADP-forming) (EC 6.2.1.5); succinate--CoA ligase (GDP-forming) (EC 6.2.1.4). Genes: sucD (HHL08_02840, A0A7X9WSG7)
  succinate + ATP + CoA = succinyl-CoA + ADP + phosphate [RHEA:17661]
  GTP + succinate + CoA = succinyl-CoA + GDP + phosphate [RHEA:22120]
Step 1 of 1: succinate--CoA ligase (ADP-forming) (EC 6.2.1.5); succinate--CoA ligase (GDP-forming) (EC 6.2.1.4); malate--CoA ligase (EC 6.2.1.9). Genes: sucC (HHL08_15060, A0A7X9ZTB5)
  succinate + ATP + CoA = succinyl-CoA + ADP + phosphate [RHEA:17661]
  GTP + succinate + CoA = succinyl-CoA + GDP + phosphate [RHEA:22120]
  (S)-malate + ATP + CoA = (S)-malyl-CoA + ADP + phosphate [RHEA:26193]

Sub-pathway: fumarate from succinate (eukaryal route)
Step 1 of 1: succinate dehydrogenase (EC 1.3.5.1). Genes: HHL08_02815 (A0A7X9ZS16), HHL08_05465 (A0A7X9ZSI2)
  a quinone + succinate = fumarate + a quinol [RHEA:40523]

Sub-pathway: (S)-malate from fumarate
Step 1 of 1: fumarate hydratase (EC 4.2.1.2). Genes: fumC (HHL08_12435, A0A7X9WW11)
  (S)-malate = fumarate + H2O [RHEA:12460]

Not placed at a step:
Other members. Genes: sdhD (HHL08_05470, A0A7X9WTJ0)

Pathway: tricarboxylic acid cycle (carbohydrate metabolism) in Sphingobium psychrophilum.
